Teichoic acid biosynthesis - Streptococcus chenjunshii
KEGG pathway schj00552
Organism: Streptococcus chenjunshii (Prokaryotes > Bacteria > Bacilli > Streptococcus)
Derived from the reference map by orthology, which does not show that the pathway is active here.
Only part of this genome's gene assignments is listed here.
Class: Metabolism > Glycan biosynthesis and metabolism

[Reactions]
di-trans,poly-cis-Undecaprenyl diphosphate => di-trans,poly-cis-Undecaprenyl phosphate. di-trans,poly-cis-Undecaprenyl diphosphate + H2O <=> di-trans,poly-cis-Undecaprenyl phosphate + Orthophosphate (R05627, EC 3.6.1.27). Catalysed by undecaprenyl-diphosphatase: DDV21_003095.
UDP-N-acetyl-D-glucosamine + di-trans,poly-cis-Undecaprenyl phosphate => N-Acetyl-alpha-D-glucosaminyl-diphospho-ditrans,octacis-undecaprenol. UDP-N-acetyl-D-glucosamine + di-trans,poly-cis-Undecaprenyl phosphate <=> N-Acetyl-alpha-D-glucosaminyl-diphospho-ditrans,octacis-undecaprenol + UMP (R12859, EC 2.7.8.33). Catalysed by UDP-GlcNAc:undecaprenyl-phosphate/decaprenyl-phosphate GlcNAc-1-phosphate transferase: DDV21_009880.
UDP-D-glucose + 1,2-Diacyl-sn-glycerol => alpha-Glc-DAG. UDP-D-glucose + 1,2-Diacyl-sn-glycerol <=> UDP + alpha-Glc-DAG (R12902, EC 2.4.1.337). Catalysed by 1,2-diacylglycerol 3-alpha-glucosyltransferase: DDV21_008305.

[Other genes on the map]
DDV21_005245: LytR family transcriptional regulator [K01005; EC 2.7.8.-]
DDV21_010450: LytR family transcriptional regulator [K01005; EC 2.7.8.-]
